Alginate biosynthesis in Deinococcus arenae

Class: Glycan biosynthesis. Proteins placed by automatic annotation (unreviewed entries).

Other members. Genes: GCM10008956_11880 (A0A8H9GLE6), GCM10008956_11870 (A0A8H9GM81), GCM10008956_11890 (A0A8H9GN58)
